Protoporphyrin-IX biosynthesis in Ruminiclostridium hungatei

Class: Porphyrin-containing compound metabolism. Proteins placed by automatic annotation (unreviewed entries).

Sub-pathway: 5-aminolevulinate from L-glutamyl-tRNA(Glu)
Step 1 of 2: glutamyl-tRNA reductase (EC 1.2.1.70). Genes: hemA_2 (CLHUN_38200, A0A1V4SEG2), hemA_1 (CLHUN_06740, A0A1V4SR91)
  (S)-4-amino-5-oxopentanoate + tRNA(Glu) + NADP(+) = L-glutamyl-tRNA(Glu) + NADPH + H(+) [RHEA:12344]
Step 2 of 2: glutamate-1-semialdehyde 2,1-aminomutase (EC 5.4.3.8). Genes: hemL (CLHUN_38250, A0A1V4SEP8)
  (S)-4-amino-5-oxopentanoate = 5-aminolevulinate [RHEA:14265]

Sub-pathway: coproporphyrinogen-III from 5-aminolevulinate
Step 1 of 4: porphobilinogen synthase (EC 4.2.1.24). Genes: hemB (CLHUN_38240, A0A1V4SEY5)
  2 5-aminolevulinate = porphobilinogen + 2 H2O + H(+) [RHEA:24064]
